Carbapenem biosynthesis - Shewanella youngdeokensis
KEGG pathway syou00332
Organism: Shewanella youngdeokensis (Prokaryotes > Bacteria > other Gammaproteobacteria > Shewanella)
Genes are placed on KEGG's reference pathway by orthology. The organism may not use every step.
Only part of this genome's gene assignments is listed here.
Class: Metabolism > Biosynthesis of other secondary metabolites

Carbapenems are broad-spectrum beta-lactam antibiotics, which are often considered as the antibiotics of last resort. A naturally occurring carbapenem, thienamycin, was first discovered in Streptomyces cattleya. This diagram shows how a simple carbapenem, carbapenem-3-carboxylate, is synthesized from malonyl-CoA and pyrroline-5-carboxylate. For structurally complex carbapenems, such as thienamycin, olivanic acid, epi-thienamycin and carbapenems of the OA-6129 group, uncertainty remains about the mechanism and timing for the inversion of the C-5 carbapenam bridgehead, the desaturation of the C-2/C-3 bond and the attachment of the C-2 and C-6 side chains.

## Reactions
- L-Glutamate => L-Glutamyl 5-phosphate. ATP + L-Glutamate <=> ADP + L-Glutamyl 5-phosphate (R00239, EC 2.7.2.11). Catalysed by glutamate 5-kinase: proB (RGE70_04010).
